1,6-anhydro-N-acetylmuramate degradation in Pandoraea anhela

Class: Amino-sugar metabolism. Proteins placed by automatic annotation (unreviewed entries).

Member: anhydro-N-acetylmuramic acid kinase (EC 2.7.1.170). Genes: anmK (PAN31108_03539, A0A5E4WZH2)
  1,6-anhydro-N-acetyl-beta-muramate + ATP + H2O = N-acetyl-D-muramate 6-phosphate + ADP + H(+) [RHEA:24952]
